Molybdopterin biosynthesis in Pseudoxanthomonas taiwanensis J19

Class: Cofactor biosynthesis. Proteins placed by automatic annotation (unreviewed entries).

Member: molybdopterin synthase (EC 2.8.1.12). Genes: L613_001900000110 (A0A562E066)
  2 [molybdopterin-synthase sulfur-carrier protein]-C-terminal-Gly-aminoethanethioate + cyclic pyranopterin phosphate + H2O = molybdopterin + 2 [molybdopterin-synthase sulfur-carrier protein]-C-terminal Gly-Gly + 2 H(+) [RHEA:26333]
Member: molybdopterin molybdotransferase (EC 2.10.1.1). Genes: L613_000600000110 (A0A562D743)
  adenylyl-molybdopterin + molybdate = Mo-molybdopterin + AMP + H(+) [RHEA:35047]
Member: GTP 3',8-cyclase (EC 4.1.99.22). Genes: moaA (L613_001900000140, A0A562DZZ1)
  GTP + AH2 + S-adenosyl-L-methionine = (8S)-3',8-cyclo-7,8-dihydroguanosine 5'-triphosphate + 5'-deoxyadenosine + L-methionine + A + H(+) [RHEA:49576]
Other members. Genes: L613_006000000110 (A0A562D5Y0), L613_001900000130 (A0A562DZM9)
